UDP-N-acetyl-alpha-D-glucosamine biosynthesis in Methanohalobium evestigatum Z-7303

Class: Nucleotide-sugar biosynthesis. Proteins placed by automatic annotation (unreviewed entries).

Sub-pathway: UDP-N-acetyl-alpha-D-glucosamine from N-acetyl-alpha-D-glucosamine 1-phosphate
Step 1 of 1: UDP-N-acetylglucosamine diphosphorylase (EC 2.7.7.23); glucosamine-1-phosphate N-acetyltransferase (EC 2.3.1.157). Genes: Metev_2274 (D7EBX0)
  N-acetyl-alpha-D-glucosamine 1-phosphate + UTP + H(+) = UDP-N-acetyl-alpha-D-glucosamine + diphosphate [RHEA:13509]
  alpha-D-glucosamine 1-phosphate + acetyl-CoA = N-acetyl-alpha-D-glucosamine 1-phosphate + CoA + H(+) [RHEA:13725]

Not placed at a step:
Other members. Genes: Metev_2277 (D7EBX3)
